Organism: Patiriisocius marinistellae. Proteins placed by automatic annotation (unreviewed entries).

Sub-pathway: thiamine phosphate from 4-amino-2-methyl-5-diphosphomethylpyrimidine and 4-methyl-5-(2-phosphoethyl)-thiazole
Step 1 of 1: thiamine phosphate synthase (EC 2.5.1.3). Genes: thiE (ULMS_19470, A0A5J4G1D7)
  4-methyl-5-(2-phosphooxyethyl)-thiazole + 4-amino-2-methyl-5-(diphosphooxymethyl)pyrimidine + H(+) = thiamine phosphate + diphosphate [RHEA:22328]
  2-(2-carboxy-4-methylthiazol-5-yl)ethyl phosphate + 4-amino-2-methyl-5-(diphosphooxymethyl)pyrimidine + 2 H(+) = thiamine phosphate + CO2 + diphosphate [RHEA:47848]
  2-[(2R,5Z)-2-carboxy-4-methylthiazol-5(2H)-ylidene]ethyl phosphate + 4-amino-2-methyl-5-(diphosphooxymethyl)pyrimidine + 2 H(+) = thiamine phosphate + CO2 + diphosphate [RHEA:47844]

Sub-pathway: thiamine diphosphate from thiamine phosphate
Step 1 of 1: thiamine-phosphate kinase (EC 2.7.4.16). Genes: thiL (ULMS_01950, A0A5J4FS38)
  thiamine phosphate + ATP = thiamine diphosphate + ADP [RHEA:15913]

Pathway: thiamine diphosphate biosynthesis (cofactor biosynthesis) in Patiriisocius marinistellae.
